Organism: Penicillium arizonense. Proteins placed by automatic annotation (unreviewed entries).

Other members. Genes: PENARI_c013G10853 (A0A1F5LE98), PENARI_c011G03004 (A0A1F5LGM6)

Pathway: glycerol degradation via glycerol kinase pathway (polyol metabolism) in Penicillium arizonense.
